Organism: Elizabethkingia bruuniana. Proteins placed by automatic annotation (unreviewed entries).

Sub-pathway: lipid IV(A) from (3R)-3-hydroxytetradecanoyl-[acyl-carrier-protein] and UDP-N-acetyl-alpha-D-glucosamine
Step 2 of 6: UDP-3-O-acyl-N-acetylglucosamine deacetylase (EC 3.5.1.108); 3-hydroxyacyl-[acyl-carrier-protein] dehydratase (EC 4.2.1.59). Genes: lpxC (I6H88_14165, A0A7T7UWP0)
  a UDP-3-O-[(3R)-3-hydroxyacyl]-N-acetyl-alpha-D-glucosamine + H2O = a UDP-3-O-[(3R)-3-hydroxyacyl]-alpha-D-glucosamine + acetate [RHEA:67816]
  a (3R)-hydroxyacyl-[ACP] = a (2E)-enoyl-[ACP] + H2O [RHEA:13097]
Step 6 of 6: tetraacyldisaccharide 4'-kinase (EC 2.7.1.130). Genes: lpxK (I6H88_05655, A0A7T7V1H5)
  a lipid A disaccharide + ATP = a lipid IVA + ADP + H(+) [RHEA:67840]

Pathway: lipid IV(A) biosynthesis (glycolipid biosynthesis) in Elizabethkingia bruuniana.
